Organism: Bos taurus
Source: TargetScanHuman 8.0
Method: default predictions from seed matches in 3' UTRs; a lower score predicts stronger repression; sites lie in this species' sequence aligned to the human 3' UTR, and genes are matched by the human symbol

Cumulative weighted context++ score -0.4 or lower (12):
- ANO4 (anoctamin 4)
- CFAP20 (cilia and flagella associated protein 20)
- EPS8 (EGFR pathway substrate 8, signaling adaptor)
- HMGA2 (high mobility group AT-hook 2)
- KIAA0087
- MCFD2 (multiple coagulation factor deficiency 2, ER cargo receptor complex subunit)
- NRXN1 (neurexin 1)
- SIRT6 (sirtuin 6)
- UBE2V2 (ubiquitin conjugating enzyme E2 V2)
- YWHAH (tyrosine 3-monooxygenase/tryptophan 5-monooxygenase activation protein eta)
- ZNF281 (zinc finger protein 281)
- ZNF804B (zinc finger protein 804B)

Score from -0.4 to -0.2 (52):
- EBAG9 (estrogen receptor binding site associated antigen 9)
- SLC25A25 (solute carrier family 25 member 25)
- MAPK8 (mitogen-activated protein kinase 8)
- CSN3 (casein kappa)
- ADO (2-aminoethanethiol dioxygenase)
- PI4K2A (phosphatidylinositol 4-kinase type 2 alpha)
- SREK1 (splicing regulatory glutamic acid and lysine rich protein 1)
- RECK (reversion inducing cysteine rich protein with kazal motifs)
- RNF128 (ring finger protein 128)
- FAM222B (family with sequence similarity 222 member B)
- EEF1A1 (eukaryotic translation elongation factor 1 alpha 1)
- GAS1 (growth arrest specific 1)
- ABCA1 (ATP binding cassette subfamily A member 1)
- CPT1A (carnitine palmitoyltransferase 1A)
- UNC79 (unc-79 homolog, NALCN channel complex subunit)
- ARL9 (ADP ribosylation factor like GTPase 9)
- PSME3 (proteasome activator subunit 3)
- SEPTIN7 (septin 7)
- ZC3H12C (zinc finger CCCH-type containing 12C)
- PCDH10 (protocadherin 10)
- SEMA3A (semaphorin 3A)
- MAP3K7 (mitogen-activated protein kinase kinase kinase 7)
- RFX7 (regulatory factor X7)
- HADHB (hydroxyacyl-CoA dehydrogenase trifunctional multienzyme complex subunit beta)
- HMGN1 (high mobility group nucleosome binding domain 1)
- LUC7L3 (LUC7 like 3 pre-mRNA splicing factor)
- RNF180 (ring finger protein 180)
- GLCCI1 (glucocorticoid induced 1)
- SNAI2 (snail family transcriptional repressor 2)
- NSF (N-ethylmaleimide sensitive factor, vesicle fusing ATPase)
- AL354993.1
- PDE7A (phosphodiesterase 7A)
- NIPAL4 (NIPA like domain containing 4)
- WDR47 (WD repeat domain 47)
- PIM1 (Pim-1 proto-oncogene, serine/threonine kinase)
- NPC1 (NPC intracellular cholesterol transporter 1)
- TM9SF3 (transmembrane 9 superfamily member 3)
- ANKRD44 (ankyrin repeat domain 44)
- SELENOT (selenoprotein T)
- ABHD2 (abhydrolase domain containing 2, acylglycerol lipase)
- DDX5 (DEAD-box helicase 5)
- TMEM168 (transmembrane protein 168)
- LYRM2 (LYR motif containing 2)
- RERG (RAS like estrogen regulated growth inhibitor)
- GPR37 (G protein-coupled receptor 37)
- ANKAR (ankyrin and armadillo repeat containing)
- SPAST (spastin)
- TBC1D15 (TBC1 domain family member 15)
- CELF2 (CUGBP Elav-like family member 2)
- CDK6 (cyclin dependent kinase 6)
- NAA15 (N-alpha-acetyltransferase 15, NatA auxiliary subunit)
- CCNYL1 (cyclin Y like 1)

Score weaker than -0.2, or not scored (386):
USP46, MTDH, RAP2A, SKP1, BACH2, RAD51, TANC2, PALM2AKAP2, TBCEL, CRACDL, KCTD1, ATXN7L1, TFCP2L1, SUV39H1, FRS2, SGCD, SYT11, BTBD2, FBXO34, CDK8, MTF1, ITGBL1, PPP6C, CDKN2C, BACH1,
PLD5, UBR5, EDNRB, CCDC85A, SRGAP1, DDX3X, C2orf69, CACNA1E, KAT6B, ST8SIA3, SPPL3, CPEB4, MEIS1, CTTNBP2, SETD9, RBM18, TMEM200B, TMED7, TMEM59, ADCYAP1, CAMK2G, PDE3A, LHX6, NUTF2, NCOA1,
CSNK1D, KCNB1, MOSPD1, CSRNP3, CADPS, TMEM86A, SIM2, CAMK2N1, AC007405.2, ST18, AHCYL1, PHF12, KIF1B, RIMBP2, MMP16, TNS4, NPAT, ABHD13, YTHDF3, TCF4, TBC1D12, CYTH3, HIPK1, TTLL7, ZCCHC14,
APBB2, ZSWIM6, TSC22D2, S1PR1, ONECUT2, ASXL2, PRKAA1, SHANK2, ERBB2IP, GBX2, ACTR3, EPHA8, CDK16, ESRRG, MYPN, RCVRN, RORA, SCN8A, PRICKLE2, PCDH7, OXSR1, MAP3K1, QKI, PDPK1, STRN,
TRPM7, NEUROG2, LPPR4, SBNO1, SEL1L3, TSHZ2, CACNA1C, SEMA7A, SLC12A5, VPS53, GRID2, NFYB, LRRC40, IQGAP2, PURB, CDC42BPA, PDE8A, EBF1, CTBP2, FOXP1, MBOAT2, CNTN4, CREBZF, ERC2, BCL2L11,
KLF7, SDC3, ARPC2, ZNF385B, MORF4L1, GRIK2, TGFBR1, PDIK1L, VPS13B, GDNF, MTX3, EPHA4, MDGA2, MINAR1, PLEKHM3, MLXIP, TRIM6, MLLT3, ANKRD12, DUSP6, TMEM65, STT3B, KCTD16, PPTC7, CDH6,
PAQR3, RAB30, STYX, KMT2D, ANK3, RORB, LRRC4C, DKK1, ESCO1, NCOA7, CAMK4, MXD1, SLITRK3, CEND1, CPEB3, NFIX, GPR88, BTBD3, HCN1, PFN2, PDGFRA, TTC28, PTBP3, GRM8, ROCK1,
ADGRB3, SCN10A, PDZD8, SLC6A5, FGF14, DAB2IP, SAMD4A, ETV1, DENND5B, ANO8, TMED5, TERF2, HS3ST4, HOXD10, CALML4, TET2, KCNJ1, PIM3, RLIM, ABI2, ISOC2, NAA30, CRK, GABRB2, OAF,
LINGO1, CHN2, PTGFRN, ZNRF3, WDR37, TRPS1, ZFP36L1, ARK2C, MMP2, TOGARAM1, GIGYF1, KMT2E, SETD7, MSRB3, KLHL3, DSC3, KPNA4, HECW1, MEIS2, RPGRIP1L, SMG1, TRIM2, HMX3, IRS2, TSPAN9,
SALL1, RMND5A, AP5M1, ATP8B1, ROBO2, RNF19B, WNT10B, PDPN, HYCC2, UNC5D, ZBTB46, GPR135, RBM33, ARID5B, REEP3, MRPL49, CPEB2, HUNK, ZFHX4, ONECUT3, HSPA8, RASSF8, USP32, MACROD2, SMAD7,
ALX4, ADGB, USP6, ING2, ZNF24, FAM120A, RGMA, NOVA1, BRWD3, DDX46, PIP4K2C, ADAMTS3, CYBRD1, CABLES1, SYNCRIP, C18orf25, HAS3, SYT14, SEC24C, CASC3, MRPS25, FGF12, FST, DUSP4, GHR,
NUFIP2, CREBRF, CS, PCNX1, TRPM3, LIN28A, TWIST1, NR4A2, ST8SIA4, NLGN1, SLC24A4, NCKAP1, LRATD1, DCUN1D1, DDX3Y, MAP4K4, LAMC1, KIAA1432, NTN1, UNK, BRD10, LDLRAD4, SKI, MOB1B, PCDH18,
SREBF1, MAP3K3, GRIN3A, LRIG1, ZMIZ1, CLPX, THRB, ATP11C, SGIP1, TOGARAM2, SPIN1, ZNF292, CACNA1D, XBP1, PAPOLA, NDUFB9, FYN, EIF2S2, NCOA2, CDYL2, MAP7, HNRNPA2B1, RASA1, SMARCA5, ZNF106,
TPM3, DACH1, ADD3, TFDP2, TES, KHDC4, SATB2, CHD1, CREBBP, PIK3R3, ST3GAL6, DCP1A, SLC17A6, STRBP, NHLH2, CAPZB, CPSF2, KCNK15, RUNX1T1, TNRC6C, ANKRD13C, SLC16A7, HNRNPA3, VCAN, CRTAM,
UBE2B, UNCX, DESI1, PANK3, CADM2, NFIA, FHIP1A, AC012215.1, BCL11B, SCAI, PPP1R9A, MAPK6, EPC2, CNNM1, SYDE2, LARP4B, VCL, SNX2, HIPK2, SOCS5, ZFPM2, COLCA1, PJA2, ABCB11, TMEM260,
DLGAP2, CALN1, WAC, ALKBH1, TARDBP, RP11-315D16.2, GSE1, TRIM71, BMP3, ALPK3, HOXC13

microRNA family: miR-33 (seed UGCAUUG)
Members: bta-miR-33a GUGCAUUGUAGUUGCAUUGCA; bta-miR-33b GUGCAUUGCUGUUGCAUUGC
